A KEGG organism pathway
Organism: Plasmodium berghei (Eukaryotes > Protists > Alveolates > Apicomplexans)
Derived from the reference map by orthology, which does not show that the pathway is active here.

[Reactions]
  Acetyl-CoA => Acetoacetyl-CoA. 2 Acetyl-CoA <=> CoA + Acetoacetyl-CoA (R00238, EC 2.3.1.9). Catalysed by acetyl-CoA C-acetyltransferase: PBANKA_1314600 (55151487).
  Glycine => L-Serine. 5,10-Methylenetetrahydrofolate + Glycine + H2O <=> Tetrahydrofolate + L-Serine (R00945, EC 2.1.2.1). Catalysed by glycine hydroxymethyltransferase: PBANKA_1450200 (55152542).
  Glycine => Ammonia. Glycine + Tetrahydrofolate + NAD+ <=> 5,10-Methylenetetrahydrofolate + Ammonia + CO2 + NADH + H+ (R01221, EC 1.4.1.27). Catalysed by dihydrolipoyl dehydrogenase: PBANKA_0714900 (55148980), PBANKA_1446900 (55152508); glycine cleavage system T protein (aminomethyltransferase): PBANKA_1141300 (55150779); glycine cleavage system H protein: PBANKA_0915500 (55149609).
  Acetyl-CoA + Oxaloacetate <=> Citrate. Citrate + CoA <=> Acetyl-CoA + H2O + Oxaloacetate (R00351, EC 2.3.3.1). Catalysed by citrate synthase: PBANKA_0506700 (55148371).
  Citrate <=> cis-Aconitate. Citrate <=> cis-Aconitate + H2O (R01325, EC 4.2.1.3). Catalysed by aconitate hydratase: PBANKA_1355200 (55151908).
  cis-Aconitate <=> Isocitrate. Isocitrate <=> cis-Aconitate + H2O (R01900, EC 4.2.1.3). Catalysed by aconitate hydratase: PBANKA_1355200.
  L-Glutamate => L-Glutamine. ATP + L-Glutamate + Ammonia <=> ADP + Orthophosphate + L-Glutamine (R00253, EC 6.3.1.2). Catalysed by glutamine synthetase: PBANKA_0823500 (55149307).
  Acetate => Acetyl-CoA. ATP + Acetate + CoA <=> AMP + Diphosphate + Acetyl-CoA (R00235, EC 6.2.1.1). Catalysed by acetyl-CoA synthetase: PBANKA_1126500 (55150631).

[Compounds on the reference map, across all species]
Oxygen; CO2; Ammonia; Pyruvate; Acetyl-CoA; L-Glutamate; 2-Oxoglutarate; Hydrogen peroxide; Acetate; Oxaloacetate; Glycine; Succinate; Glyoxylate; Formate; L-Glutamine; L-Serine; Succinyl-CoA; Propanoyl-CoA; Glycerone phosphate; Butanoyl-CoA; (S)-Malate; Citrate; Glycolate; Hydroxypyruvate; 3-Phospho-D-glycerate; Oxalate; D-Glycerate; Glycolaldehyde; Isocitrate; Oxalyl-CoA; Acetoacetyl-CoA; cis-Aconitate; meso-Tartaric acid; 2-Phospho-D-glycerate; (S)-Methylmalonyl-CoA; Formyl-CoA; Crotonoyl-CoA; Pentanoyl-CoA; (R,R)-Tartaric acid; Dihydroxyfumarate; 2-Phosphoglycolate; 4-Hydroxy-2-oxoglutarate; 2-Hydroxy-3-oxopropanoate; D-Ribulose 1,5-bisphosphate; (R)-Methylmalonyl-CoA; Ethylene glycol; Mesaconate; 3-Ethylmalate; 3-Oxalomalate; 3-Propylmalate; Formyl phosphate; 2-Hydroxy-3-oxoadipate; 2-Hydroxy-3-oxosuccinate; trans-2,3-Epoxysuccinate; (R)-3-Hydroxybutanoyl-CoA; L-threo-3-Methylaspartate; L-Malyl-CoA; L-erythro-3-Methylmalyl-CoA; 2-Methylfumaryl-CoA; N-Formylderivatives; (2S)-Ethylmalonyl-CoA; (2S)-Methylsuccinyl-CoA; (2R)-Ethylmalonyl-CoA; D-Ribulose 1-phosphate

The pathway described above: Glyoxylate and dicarboxylate metabolism - Plasmodium berghei
KEGG pathway pbe00630
Class: Metabolism > Carbohydrate metabolism

[Related pathways]
  Glycolysis / Gluconeogenesis; Citrate cycle (TCA cycle); Pentose phosphate pathway; Fatty acid degradation; Purine metabolism; Alanine, aspartate and glutamate metabolism; Glycine, serine and threonine metabolism; Pyruvate metabolism; Vitamin B6 metabolism; Nitrogen metabolism
